Pathway: Lipopolysaccharide biosynthesis - Achromobacter spanius
KEGG pathway asw00540
Organism: Achromobacter spanius (Prokaryotes > Bacteria > Betaproteobacteria > Achromobacter)
The steps and any description are KEGG's general ones. This genome's genes are matched to them by orthology.
Class: Metabolism > Glycan biosynthesis and metabolism

[KDO2-lipid A biosynthesis, Raetz pathway, LpxL-LpxM type (module M00060, partly present)]
1) UDP-N-acetyl-alpha-D-glucosamine => UDP-3-O-(3-hydroxytetradecanoyl)-N-acetylglucosamine. (3R)-3-Hydroxytetradecanoyl-[acyl-carrier protein] + UDP-N-acetyl-alpha-D-glucosamine <=> Acyl-carrier protein + UDP-3-O-(3-hydroxytetradecanoyl)-N-acetylglucosamine (R04567, EC 2.3.1.129). Catalysed by UDP-N-acetylglucosamine acyltransferase: CVS48_17180.
2) UDP-3-O-(3-hydroxytetradecanoyl)-N-acetylglucosamine => UDP-3-O-(3-hydroxytetradecanoyl)-D-glucosamine. UDP-3-O-(3-hydroxytetradecanoyl)-N-acetylglucosamine + H2O <=> UDP-3-O-(3-hydroxytetradecanoyl)-D-glucosamine + Acetate (R04587, EC 3.5.1.108). Catalysed by UDP-3-O-[3-hydroxymyristoyl] N-acetylglucosamine deacetylase: CVS48_02440.
3) UDP-3-O-(3-hydroxytetradecanoyl)-D-glucosamine => UDP-2,3-bis(3-hydroxytetradecanoyl)glucosamine. UDP-3-O-(3-hydroxytetradecanoyl)-D-glucosamine + (3R)-3-Hydroxytetradecanoyl-[acyl-carrier protein] <=> UDP-2,3-bis(3-hydroxytetradecanoyl)glucosamine + Acyl-carrier protein (R04550, EC 2.3.1.191). Catalysed by UDP-3-O-[3-hydroxymyristoyl] glucosamine N-acyltransferase: lpxD (CVS48_17170).
4) UDP-2,3-bis(3-hydroxytetradecanoyl)glucosamine => Lipid X. UDP-2,3-bis(3-hydroxytetradecanoyl)glucosamine + H2O <=> UMP + Lipid X (R04549, EC 3.6.1.54). Catalysed by UDP-2,3-diacylglucosamine hydrolase: CVS48_24070.
5) UDP-2,3-bis(3-hydroxytetradecanoyl)glucosamine + Lipid X => Lipid A disaccharide. UDP-2,3-bis(3-hydroxytetradecanoyl)glucosamine + Lipid X <=> UDP + Lipid A disaccharide (R04606, EC 2.4.1.182). Catalysed by lipid-A-disaccharide synthase: CVS48_17185.
6) Lipid A disaccharide => 2,3,2'3'-Tetrakis(3-hydroxytetradecanoyl)-D-glucosaminyl-1,6-beta-D-glucosamine 1,4'-bisphosphate. ATP + Lipid A disaccharide <=> ADP + 2,3,2'3'-Tetrakis(3-hydroxytetradecanoyl)-D-glucosaminyl-1,6-beta-D-glucosamine 1,4'-bisphosphate (R04657, EC 2.7.1.130). Catalysed by tetraacyldisaccharide 4'-kinase: CVS48_22465.
7) 2,3,2'3'-Tetrakis(3-hydroxytetradecanoyl)-D-glucosaminyl-1,6-beta-D-glucosamine 1,4'-bisphosphate => 3-Deoxy-D-manno-octulosonyl-lipid IV(A). 2,3,2'3'-Tetrakis(3-hydroxytetradecanoyl)-D-glucosaminyl-1,6-beta-D-glucosamine 1,4'-bisphosphate + CMP-3-deoxy-D-manno-octulosonate <=> 3-Deoxy-D-manno-octulosonyl-lipid IV(A) + CMP (R04658, EC 2.4.99.12). Catalysed by 3-deoxy-D-manno-octulosonic-acid transferase: CVS48_07150.
8) 3-Deoxy-D-manno-octulosonyl-lipid IV(A) => KDO2-lipid IVA. 3-Deoxy-D-manno-octulosonyl-lipid IV(A) + CMP-3-deoxy-D-manno-octulosonate <=> KDO2-lipid IVA + CMP (R05074, EC 2.4.99.13). Catalysed by 3-deoxy-D-manno-octulosonic-acid transferase: CVS48_07150.
9) KDO2-lipid IVA => Lauroyl-KDO2-lipid IV(A). Dodecanoyl-[acyl-carrier protein] + KDO2-lipid IVA <=> Lauroyl-KDO2-lipid IV(A) + Acyl-carrier protein (R05146, EC 2.3.1.241). Catalysed by Kdo2-lipid IVA lauroyltransferase/acyltransferase: CVS48_07305, CVS48_07310.
10) Lauroyl-KDO2-lipid IV(A) => KDO2-lipid A. Reaction R05075. No gene is listed for this step.

[Further reactions]
* Lipid IIA => Lipid IIB. Palmitoylphosphatidylcholine + Lipid IIA <=> 2-Acyl-sn-glycero-3-phosphocholine + Lipid IIB (R12206, EC 2.3.1.251). Catalysed by lipid IVA palmitoyltransferase: CVS48_02380.
* 2,3,2'3'-Tetrakis(3-hydroxytetradecanoyl)-D-glucosaminyl-1,6-beta-D-glucosamine 1,4'-bisphosphate => Lipid IVB. Palmitoylphosphatidylcholine + 2,3,2'3'-Tetrakis(3-hydroxytetradecanoyl)-D-glucosaminyl-1,6-beta-D-glucosamine 1,4'-bisphosphate <=> 2-Acyl-sn-glycero-3-phosphocholine + Lipid IVB (R12187, EC 2.3.1.251). Catalysed by lipid IVA palmitoyltransferase: CVS48_02380.
* Lipid IVB => Deacyl-lipid IVB. Lipid IVB + H2O <=> Deacyl-lipid IVB + (R)-3-Hydroxymyristic acid (R12198, EC 3.1.1.-). Catalysed by lipid A 3-O-deacylase: CVS48_28385.
* 2,3,2'3'-Tetrakis(3-hydroxytetradecanoyl)-D-glucosaminyl-1,6-beta-D-glucosamine 1,4'-bisphosphate => Deacyl-lipid IVA. 2,3,2'3'-Tetrakis(3-hydroxytetradecanoyl)-D-glucosaminyl-1,6-beta-D-glucosamine 1,4'-bisphosphate + H2O <=> Deacyl-lipid IVA + (R)-3-Hydroxymyristic acid (R12199, EC 3.1.1.-). Catalysed by lipid A 3-O-deacylase: CVS48_28385.
* Deacyl-lipid IVA => Deacyl-lipid IVB. Palmitoylphosphatidylcholine + Deacyl-lipid IVA <=> 2-Acyl-sn-glycero-3-phosphocholine + Deacyl-lipid IVB (R12200, EC 2.3.1.251). Catalysed by lipid IVA palmitoyltransferase: CVS48_02380.
* 3-Deoxy-D-manno-octulosonyl-lipid IV(A) => 4-O-Phospho-alpha-Kdo-(2->6)-lipid IVA. 3-Deoxy-D-manno-octulosonyl-lipid IV(A) + ATP <=> 4-O-Phospho-alpha-Kdo-(2->6)-lipid IVA + ADP (R09767, EC 2.7.1.166). Catalysed by 3-deoxy-D-manno-octulosonic acid kinase: CVS48_26260.
* KDO2-lipid A => (S)-2-Hydroxymyristate-modified lipid A. KDO2-lipid A + 2-Oxoglutarate + Oxygen <=> (S)-2-Hydroxymyristate-modified lipid A + Succinate + CO2 (R12210, EC 1.14.11.-). Catalysed by beta-hydroxylase: CVS48_26175.
* KDO2-lipid A => C16-KDO2-lipid A. Palmitoylphosphatidylcholine + KDO2-lipid A <=> 2-Acyl-sn-glycero-3-phosphocholine + C16-KDO2-lipid A (R12211, EC 2.3.1.251). Catalysed by lipid IVA palmitoyltransferase: CVS48_02380.
* Octadecanoyl-[acyl-carrier protein] + H. pylori KDO2-lipid IVA <=> Stearoyl-KDO2-lipid IVA + Acyl-carrier protein (R12193, EC 2.3.1.-). Catalysed by Kdo2-lipid IVA lauroyltransferase/acyltransferase: CVS48_07305, CVS48_07310.
* 3-Deoxy-D-manno-octulosonyl-lipid IV(A) + CMP-3-deoxy-D-manno-octulosonate <=> Di[3-deoxy-D-manno-octulosonyl]-lipid IV(A) + CMP (R06285, EC 2.4.99.13). Catalysed by 3-deoxy-D-manno-octulosonic-acid transferase: CVS48_07150.

[Other genes on the map]
* waaC (CVS48_07145): lipopolysaccharide heptosyltransferase I [K02841; EC 2.4.99.23]
* CVS48_26125: heptosyltransferase [K02843; EC 2.4.99.24]
